Lipid IV(A) biosynthesis in Allopseudospirillum japonicum

Class: Glycolipid biosynthesis. Proteins placed by automatic annotation (unreviewed entries).

Sub-pathway: lipid IV(A) from (3R)-3-hydroxytetradecanoyl-[acyl-carrier-protein] and UDP-N-acetyl-alpha-D-glucosamine
Step 1 of 6: acyl-[acyl-carrier-protein]--UDP-N-acetylglucosamine O-acyltransferase (EC 2.3.1.129). Genes: lpxA (SAMN05421831_103110, A0A1H6RJ65)
  a (3R)-hydroxyacyl-[ACP] + UDP-N-acetyl-alpha-D-glucosamine = a UDP-3-O-[(3R)-3-hydroxyacyl]-N-acetyl-alpha-D-glucosamine + holo-[ACP] [RHEA:67812]
Step 2 of 6: UDP-3-O-acyl-N-acetylglucosamine deacetylase (EC 3.5.1.108). Genes: lpxC (SAMN05421831_101306, A0A1H6Q931)
  a UDP-3-O-[(3R)-3-hydroxyacyl]-N-acetyl-alpha-D-glucosamine + H2O = a UDP-3-O-[(3R)-3-hydroxyacyl]-alpha-D-glucosamine + acetate [RHEA:67816]
Step 4 of 6: UDP-2,3-diacylglucosamine diphosphatase (EC 3.6.1.54). Genes: lpxH (SAMN05421831_10193, A0A1H6Q1S0)
  UDP-2-N,3-O-bis[(3R)-3-hydroxytetradecanoyl]-alpha-D-glucosamine + H2O = 2-N,3-O-bis[(3R)-3-hydroxytetradecanoyl]-alpha-D-glucosaminyl 1-phosphate + UMP + 2 H(+) [RHEA:25213]
Step 6 of 6: tetraacyldisaccharide 4'-kinase (EC 2.7.1.130). Genes: lpxK (SAMN05421831_109134, A0A1H6T9I5)
  a lipid A disaccharide + ATP = a lipid IVA + ADP + H(+) [RHEA:67840]
